# Phytohormone action > cytokinin > conjugation and degradation

Organism: Ceratophyllum demersum
Source: MapMan bin assignment (PLAZA 5.0)

Phytohormone action > cytokinin > conjugation and degradation > cytokinin dehydrogenase (10):
CDE07G0911, CDE06G1871, CDE09G0459, CDE06G0608, CDE08G0057, CDE07G1402, CDE04G0654, CDE05G3635, CDE08G1516, CDE03G0418

Identifier: 11.4.3
Parent bin: Phytohormone action > cytokinin
Child terms with annotated genes: Phytohormone action > cytokinin > conjugation and degradation > cytokinin dehydrogenase (10)
